A KEGG organism pathway
Organism: Saxibacter everestensis (Prokaryotes > Bacteria > Actinomycetota > Saxibacter)
Derived from the reference map by orthology, which does not show that the pathway is active here.

Reaction sequence 1 (genes listed for only part of it):
1. D-Erythrose 4-phosphate <=> 4-Phospho-D-erythronate. Reaction R01825. No gene is listed for this step.
2. 4-Phospho-D-erythronate <=> 2-Oxo-3-hydroxy-4-phosphobutanoate. Reaction R04210. No gene is listed for this step.
3. 2-Oxo-3-hydroxy-4-phosphobutanoate <=> O-Phospho-4-hydroxy-L-threonine. O-Phospho-4-hydroxy-L-threonine + 2-Oxoglutarate <=> 2-Oxo-3-hydroxy-4-phosphobutanoate + L-Glutamate (R05085, EC 2.6.1.52). Catalysed by phosphoserine aminotransferase: serC (LWF01_02525).
4. O-Phospho-4-hydroxy-L-threonine => 2-Amino-3-oxo-4-phosphonooxybutyrate. O-Phospho-4-hydroxy-L-threonine + NAD+ <=> 2-Amino-3-oxo-4-phosphonooxybutyrate + NADH + H+ (R05681, EC 1.1.1.262). Catalysed by 4-hydroxythreonine-4-phosphate dehydrogenase: LWF01_01935.
5. 2-Amino-3-oxo-4-phosphonooxybutyrate => 3-Amino-2-oxopropyl phosphate. 2-Amino-3-oxo-4-phosphonooxybutyrate <=> 3-Amino-2-oxopropyl phosphate + CO2 (R07406, EC 1.1.1.262). Catalysed by 4-hydroxythreonine-4-phosphate dehydrogenase: LWF01_01935.
6. 3-Amino-2-oxopropyl phosphate => Pyridoxine phosphate. Reaction R05838. No gene is listed for this step.
7. Pyridoxine phosphate => Pyridoxal phosphate. Pyridoxine phosphate + Oxygen <=> Hydrogen peroxide + Pyridoxal phosphate (R00278, EC 1.4.3.5). Catalysed by pyridoxamine 5'-phosphate oxidase: pdxH (LWF01_02530).

Further reactions:
- D-Ribose 5-phosphate + D-Glyceraldehyde 3-phosphate + L-Glutamine => Pyridoxal phosphate. D-Ribose 5-phosphate + D-Glyceraldehyde 3-phosphate + L-Glutamine <=> Pyridoxal phosphate + L-Glutamate + 3 H2O + Orthophosphate (R10089, EC 4.3.3.6). Catalysed by pyridoxal 5'-phosphate synthase pdxS subunit: pdxS (LWF01_03260); pyridoxal 5'-phosphate synthase pdxT subunit: pdxT (LWF01_03265).
- O-Phospho-4-hydroxy-L-threonine => 4-Hydroxy-L-threonine. O-Phospho-4-hydroxy-L-threonine + H2O <=> 4-Hydroxy-L-threonine + Orthophosphate (R05086, EC 4.2.3.1). Catalysed by threonine synthase: thrC (LWF01_09730), thrC (LWF01_10095).
- Pyridoxine <=> Pyridoxal. Pyridoxine + NADP+ <=> Pyridoxal + NADPH + H+ (R01708, EC 1.1.1.65). Catalysed by pyridoxine 4-dehydrogenase: LWF01_14915.
- Pyridoxal => Pyridoxal phosphate. ATP + Pyridoxal <=> ADP + Pyridoxal phosphate (R00174, EC 2.7.1.35). Catalysed by pyridoxine kinase: thiD (LWF01_08055).
- Pyridoxine <=> Pyridoxal. Pyridoxine + Oxygen <=> Pyridoxal + Hydrogen peroxide (R01711, EC 1.4.3.5). Catalysed by pyridoxamine 5'-phosphate oxidase: pdxH.
- Pyridoxine => Pyridoxine phosphate. ATP + Pyridoxine <=> ADP + Pyridoxine phosphate (R01909, EC 2.7.1.35). Catalysed by pyridoxine kinase: thiD.
- Pyridoxamine phosphate => Pyridoxal phosphate. Pyridoxamine phosphate + H2O + Oxygen <=> Pyridoxal phosphate + Ammonia + Hydrogen peroxide (R00277, EC 1.4.3.5). Catalysed by pyridoxamine 5'-phosphate oxidase: pdxH.
- Pyridoxamine <=> Pyridoxal. Pyridoxamine + H2O + Oxygen <=> Pyridoxal + Ammonia + Hydrogen peroxide (R01710, EC 1.4.3.5). Catalysed by pyridoxamine 5'-phosphate oxidase: pdxH.
- Pyridoxamine => Pyridoxamine phosphate. ATP + Pyridoxamine <=> ADP + Pyridoxamine phosphate (R02493, EC 2.7.1.35). Catalysed by pyridoxine kinase: thiD.

The pathway described above: Vitamin B6 metabolism - Saxibacter everestensis
KEGG pathway sevr00750
Class: Metabolism > Metabolism of cofactors and vitamins

Modules complete in this genome:
- Pyridoxal phosphate biosynthesis, R5P + glyceraldehyde-3P + glutamine => pyridoxal-P (M00916)
